Multi-process regulation > Programmed Cell Death (PCD) system
Spirodela polyrhiza, MapMan bin assignment (PLAZA 5.0)

Identifier: 27.2
Parent bin: Multi-process regulation
Child terms with annotated genes: Multi-process regulation > Programmed Cell Death (PCD) system > PCD regulatory protein (LSD/LOL) (3); Multi-process regulation > Programmed Cell Death (PCD) system > PCD regulatory factor (ILP) (2); Multi-process regulation > Programmed Cell Death (PCD) system > PCD regulatory protein (CAD1) (2); Multi-process regulation > Programmed Cell Death (PCD) system > LSD-interacting PCD regulatory protein (GILP) (1); Multi-process regulation > Programmed Cell Death (PCD) system > PCD suppressor (BI-1) (2); Multi-process regulation > Programmed Cell Death (PCD) system > vacuole-mediated cell death (8); Multi-process regulation > Programmed Cell Death (PCD) system > PCD suppressor (BON) (2); Multi-process regulation > Programmed Cell Death (PCD) system > BON-interacting PCD co-suppressor (BAP) (1); Multi-process regulation > Programmed Cell Death (PCD) system > PCD suppressor protein kinase (ADI3) (1); Multi-process regulation > Programmed Cell Death (PCD) system > PCD regulatory factor (PDCD5) (1); Multi-process regulation > Programmed Cell Death (PCD) system > CPR5-CKI signalling pathway (1)

Multi-process regulation > Programmed Cell Death (PCD) system > PCD regulatory protein (LSD/LOL) (3):
Spipo14G0025600, Spipo17G0001300, Spipo5G0038000

Multi-process regulation > Programmed Cell Death (PCD) system > PCD regulatory factor (ILP) (2):
Spipo13G0045700, Spipo18G0027300

Multi-process regulation > Programmed Cell Death (PCD) system > PCD regulatory protein (CAD1) (2):
- Spipo0G0177800
- Spipo22G0026500

Multi-process regulation > Programmed Cell Death (PCD) system > LSD-interacting PCD regulatory protein (GILP) (1):
- Spipo0G0074500

Multi-process regulation > Programmed Cell Death (PCD) system > PCD suppressor (BI-1) (2):
Spipo0G0073300, Spipo5G0050900

Multi-process regulation > Programmed Cell Death (PCD) system > vacuole-mediated cell death (8):
Spipo0G0095800, Spipo1G0086800, Spipo20G0024300, Spipo21G0028700, Spipo2G0043200, Spipo30G0002000, Spipo5G0015100, Spipo7G0026300

Multi-process regulation > Programmed Cell Death (PCD) system > PCD suppressor (BON) (2):
- Spipo13G0022600
- Spipo22G0010000

Multi-process regulation > Programmed Cell Death (PCD) system > BON-interacting PCD co-suppressor (BAP) (1):
Spipo1G0099900

Multi-process regulation > Programmed Cell Death (PCD) system > PCD suppressor protein kinase (ADI3) (1):
Spipo17G0007800

Multi-process regulation > Programmed Cell Death (PCD) system > PCD regulatory factor (PDCD5) (1):
- Spipo19G0036800

Multi-process regulation > Programmed Cell Death (PCD) system > CPR5-CKI signalling pathway (1):
- Spipo4G0007800
